NAD(+) biosynthesis in Actinoplanes philippinensis

Class: Cofactor biosynthesis. Proteins placed by automatic annotation (unreviewed entries).

Sub-pathway: iminoaspartate from L-aspartate (oxidase route)
Step 1 of 1: L-aspartate oxidase (EC 1.4.3.16). Genes: SAMN05421541_11286 (A0A1I2JBK1)
  L-aspartate + O2 = iminosuccinate + H2O2 [RHEA:25876]

Sub-pathway: nicotinate D-ribonucleotide from nicotinate
Step 1 of 1: nicotinate phosphoribosyltransferase (EC 6.3.4.21). Genes: SAMN05421541_1157 (A0A1I2K4D2)
  5-phospho-alpha-D-ribose 1-diphosphate + nicotinate + ATP + H2O = nicotinate beta-D-ribonucleotide + ADP + phosphate + diphosphate [RHEA:36163]

Sub-pathway: quinolinate from L-kynurenine
Step 2 of 3: kynureninase (EC 3.7.1.3). Genes: kynU (SAMN05421541_105410, A0A1I2FJD6)
  L-kynurenine + H2O = anthranilate + L-alanine + H(+) [RHEA:16813]
  3-hydroxy-L-kynurenine + H2O = 3-hydroxyanthranilate + L-alanine + H(+) [RHEA:25143]

Sub-pathway: quinolinate from iminoaspartate
Step 1 of 1: quinolinate synthase (EC 2.5.1.72). Genes: nadA (SAMN05421541_102507, A0A1I2BSW6)
  iminosuccinate + dihydroxyacetone phosphate = quinolinate + phosphate + 2 H2O + H(+) [RHEA:25888]

Sub-pathway: nicotinate D-ribonucleotide from quinolinate
Step 1 of 1: nicotinate-nucleotide diphosphorylase (carboxylating) (EC 2.4.2.19). Genes: SAMN05421541_11287 (A0A1I2JDY7)
  nicotinate beta-D-ribonucleotide + CO2 + diphosphate = quinolinate + 5-phospho-alpha-D-ribose 1-diphosphate + 2 H(+) [RHEA:12733]

Sub-pathway: deamido-NAD(+) from nicotinate D-ribonucleotide
Step 1 of 1: nicotinate-nucleotide adenylyltransferase (EC 2.7.7.18). Genes: nadD (SAMN05421541_12368, A0A1I2LW70)
  nicotinate beta-D-ribonucleotide + ATP + H(+) = deamido-NAD(+) + diphosphate [RHEA:22860]

Sub-pathway: NAD(+) from deamido-NAD(+) (L-Gln route)
Step 1 of 1: NAD(+) synthase (glutamine-hydrolyzing) (EC 6.3.5.1). Genes: nadE (SAMN05421541_102579, A0A1I2BX00)
  deamido-NAD(+) + L-glutamine + ATP + H2O = L-glutamate + AMP + diphosphate + NAD(+) + H(+) [RHEA:24384]

Sub-pathway: NAD(+) from deamido-NAD(+) (ammonia route)
Step 1 of 1: NAD(+) synthase (EC 6.3.1.5). Genes: nadE (SAMN05421541_10126, A0A1I1ZCQ5)
  deamido-NAD(+) + NH4(+) + ATP = AMP + diphosphate + NAD(+) + H(+) [RHEA:21188]
